Organism: Oricola cellulosilytica. Proteins placed by automatic annotation (unreviewed entries).

Sub-pathway: xanthine from guanine
Step 1 of 1: guanine deaminase (EC 3.5.4.3). Genes: guaD (E0D97_05860, A0A4R0PC87)
  guanine + H2O + H(+) = xanthine + NH4(+) [RHEA:14665]

Pathway: guanine degradation (purine metabolism) in Oricola cellulosilytica.
